7,8-dihydroneopterin triphosphate biosynthesis in Pandoraea horticolens

Class: Cofactor biosynthesis. Proteins placed by automatic annotation (unreviewed entries).

Sub-pathway: 7,8-dihydroneopterin triphosphate from GTP
Step 1 of 1: GTP cyclohydrolase I (EC 3.5.4.16). Genes: folE2 (PHO31112_04286, A0A5E4Y587), folE (PHO31112_04876, A0A5E4YZB1)
  GTP + H2O = 7,8-dihydroneopterin 3'-triphosphate + formate + H(+) [RHEA:17473]
